A KEGG organism pathway
Organism: Petrocella atlantisensis (Prokaryotes > Bacteria > Clostridia > Petrocella)
Genes are placed on KEGG's reference pathway by orthology. The organism may not use every step.

Genes
- rplA (PATL70BA_2657): large subunit ribosomal protein L1 [K02863]
- rplJ (PATL70BA_2658): large subunit ribosomal protein L10 [K02864]
- rplK (PATL70BA_2656): large subunit ribosomal protein L11 [K02867]
- rplM (PATL70BA_2709): large subunit ribosomal protein L13 [K02871]
- rplNA (PATL70BA_2682): large subunit ribosomal protein L14 [K02874]
- rplO (PATL70BA_2690): large subunit ribosomal protein L15 [K02876]
- rplP (PATL70BA_2679): large subunit ribosomal protein L16 [K02878]
- rplQ (PATL70BA_2701): large subunit ribosomal protein L17 [K02879]
- rplR (PATL70BA_2687): large subunit ribosomal protein L18 [K02881]
- rplS (PATL70BA_0063): large subunit ribosomal protein L19 [K02884]
- rplT (PATL70BA_0868): large subunit ribosomal protein L20 [K02887]
- rplU (PATL70BA_0171): large subunit ribosomal protein L21 [K02888]
- rplV (PATL70BA_2677): large subunit ribosomal protein L22 [K02890]
- rplW (PATL70BA_2674): large subunit ribosomal protein L23 [K02892]
- rplX (PATL70BA_2683): large subunit ribosomal protein L24 [K02895]
- PATL70BA_2891: 50S ribosomal protein L25 [K02897]
- rpmA (PATL70BA_0169): large subunit ribosomal protein L27 [K02899]
- rpmC (PATL70BA_2680): large subunit ribosomal protein L29 [K02904]
- rplC (PATL70BA_2672): large subunit ribosomal protein L3 [K02906]
- rpmD (PATL70BA_2689): large subunit ribosomal protein L30 [K02907]
- rpmEA (PATL70BA_0986): large subunit ribosomal protein L31 [K02909]
- rpmF (PATL70BA_0048): large subunit ribosomal protein L32 [K02911]
- rpmGA (PATL70BA_2653): large subunit ribosomal protein L33 [K02913]
- rpmH (PATL70BA_1864): large subunit ribosomal protein L34 [K02914]
- rpmI (PATL70BA_0869): large subunit ribosomal protein L35 [K02916]
- rplD (PATL70BA_2673): large subunit ribosomal protein L4 [K02926]
- rplE (PATL70BA_2684): large subunit ribosomal protein L5 [K02931]
- rplF (PATL70BA_2686): large subunit ribosomal protein L6 [K02933]
- rplL (PATL70BA_2659): large subunit ribosomal protein L7/L12 [K02935]
- rplI (PATL70BA_1958): large subunit ribosomal protein L9 [K02939]
- rpsJ (PATL70BA_2671): small subunit ribosomal protein S10 [K02946]
- rpsK (PATL70BA_2698): small subunit ribosomal protein S11 [K02948]
- rpsL (PATL70BA_2663): small subunit ribosomal protein S12 [K02950]
- rpsM (PATL70BA_2697): small subunit ribosomal protein S13 [K02952]
- rpsO (PATL70BA_0086): small subunit ribosomal protein S15 [K02956]
- rpsP (PATL70BA_0059): small subunit ribosomal protein S16 [K02959]
- rpsQ (PATL70BA_2681): small subunit ribosomal protein S17 [K02961]
- rpsR (PATL70BA_1956): small subunit ribosomal protein S18 [K02963]
- rpsS (PATL70BA_2676): small subunit ribosomal protein S19 [K02965]
- rpsB (PATL70BA_0435): small subunit ribosomal protein S2 [K02967]
- rpsT (PATL70BA_3402): small subunit ribosomal protein S20 [K02968]
- rpsU (PATL70BA_0263): small subunit ribosomal protein S21 [K02970]
- rpsC (PATL70BA_2678): small subunit ribosomal protein S3 [K02982]
- rpsD (PATL70BA_2699): small subunit ribosomal protein S4 [K02986]
- rpsE (PATL70BA_2688): small subunit ribosomal protein S5 [K02988]
- rpsF (PATL70BA_1954): small subunit ribosomal protein S6 [K02990]
- rpsG (PATL70BA_2664): small subunit ribosomal protein S7 [K02992]
- rpsH (PATL70BA_2685): small subunit ribosomal protein S8 [K02994]
- rpsI (PATL70BA_2710): small subunit ribosomal protein S9 [K02996]

This pathway is Ribosome - Petrocella atlantisensis.
KEGG pathway cbar03010
Class: Genetic Information Processing > Translation
